Organism: Bifidobacterium margollesii. Proteins placed by automatic annotation (unreviewed entries).

Sub-pathway: L-leucine from 3-methyl-2-oxobutanoate
Step 1 of 4: 2-isopropylmalate synthase (EC 2.3.3.13). Genes: leuA (Uis1B_0306, A0A2N5JC33)
  3-methyl-2-oxobutanoate + acetyl-CoA + H2O = (2S)-2-isopropylmalate + CoA + H(+) [RHEA:21524]
Step 2 of 4: 3-isopropylmalate dehydratase (EC 4.2.1.33). Genes: leuC (Uis1B_0236, A0A2N5JCJ1), leuD (Uis1B_0237, A0A2N5JCK7)
  (2R,3S)-3-isopropylmalate = (2S)-2-isopropylmalate [RHEA:32287]
Step 3 of 4: 3-isopropylmalate dehydrogenase (EC 1.1.1.85). Genes: leuB (Uis1B_1453, A0A2N5J985)
  (2R,3S)-3-isopropylmalate + NAD(+) = 4-methyl-2-oxopentanoate + CO2 + NADH [RHEA:32271]
Step 4 of 4: branched-chain-amino-acid transaminase (EC 2.6.1.42). Genes: Uis1B_1895 (A0A2N5J7P6)
  L-leucine + 2-oxoglutarate = 4-methyl-2-oxopentanoate + L-glutamate [RHEA:18321]
  L-valine + 2-oxoglutarate = 3-methyl-2-oxobutanoate + L-glutamate [RHEA:24813]
  L-isoleucine + 2-oxoglutarate = (S)-3-methyl-2-oxopentanoate + L-glutamate [RHEA:24801]

Pathway: L-leucine biosynthesis (amino-acid biosynthesis) in Bifidobacterium margollesii.
